Ligand: Q7XKS4
Organism: Oryza sativa Japonica Group

Receptors in cell-cell communication lists:
- C7J409: listed by PlantPhoneDB; from orthologs
- Os01g0364100: listed by PlantPhoneDB; from orthologs
- Os02g0111600: listed by PlantPhoneDB; from orthologs
- Os02g0807800: listed by PlantPhoneDB; from orthologs
- Os03g0225700: listed by PlantPhoneDB; from orthologs
- Os06g0170100: listed by PlantPhoneDB; from orthologs
- Os06g0705200: listed by PlantPhoneDB; from orthologs
- Os09g0561600: listed by PlantPhoneDB; from orthologs
- Os09g0562600: listed by PlantPhoneDB; from orthologs
- Q0DJ78: listed by PlantPhoneDB; from orthologs
- Q0J111: listed by PlantPhoneDB; from orthologs
- Q0J4N7: listed by PlantPhoneDB; from orthologs
- Q0J9H6: listed by PlantPhoneDB; from orthologs
- Q5VSC1: listed by PlantPhoneDB; from orthologs
- Q5W6V9: listed by PlantPhoneDB; from orthologs
- Q5Z8A9: listed by PlantPhoneDB; from orthologs
- Q5Z8U0: listed by PlantPhoneDB; from orthologs
- Q653C0: listed by PlantPhoneDB; from orthologs
- Q653D0: listed by PlantPhoneDB; from orthologs
- Q653D1: listed by PlantPhoneDB; from orthologs
- Q6K1S9: listed by PlantPhoneDB; from orthologs
- Q6K4J3: listed by PlantPhoneDB; from orthologs
- Q6Z8Y6: listed by PlantPhoneDB; from orthologs
- Q6ZK05: listed by PlantPhoneDB; from orthologs
- Q6ZK06: listed by PlantPhoneDB; from orthologs
- Q7XKV8: listed by PlantPhoneDB; from orthologs
- Q7XMP2: listed by PlantPhoneDB; from orthologs
- Q84SY9: listed by PlantPhoneDB; from orthologs